# RNA biosynthesis > RNA polymerase III-dependent transcription

Organism: Beta vulgaris
Source: MapMan bin assignment (PLAZA 5.0)

RNA biosynthesis > RNA polymerase III-dependent transcription > TATA-box-binding protein (TBP) (2):
EL10Ac7g16222, EL10Ac9g21802

RNA biosynthesis > RNA polymerase III-dependent transcription > transcription factor (TFIIIa) (1):
EL10Ac3g07342

RNA biosynthesis > RNA polymerase III-dependent transcription > TFIIIb transcription factor complex (2):
EL10Ac3g05092, EL10Ac3g05170

RNA biosynthesis > RNA polymerase III-dependent transcription > TFIIIc transcription factor complex (6):
EL10Ac9g22289, EL10Ac3g06164, EL10Ac5g10434, EL10Ac2g02705, EL10Ac5g10861, EL10Ac4g09544

RNA biosynthesis > RNA polymerase III-dependent transcription > TFIIIe transcription factor complex (7):
EL10Ac3g05622, EL10Ac4g10121, EL10Ac4g10129, EL10Ac4g10131, EL10Ac4g10155, EL10Ac4g10160, EL10Ac4g10168

RNA biosynthesis > RNA polymerase III-dependent transcription > TFIIIf transcription factor heterodimer (3):
EL10Ac3g05864, EL10Ac7g17738, EL10Ac8g19108

RNA biosynthesis > RNA polymerase III-dependent transcription > regulatory protein (MAF1) (1):
EL10Ac6g14241

Identifier: 15.4
Parent bin: RNA biosynthesis
Child terms with annotated genes: RNA biosynthesis > RNA polymerase III-dependent transcription > TATA-box-binding protein (TBP) (2); RNA biosynthesis > RNA polymerase III-dependent transcription > transcription factor (TFIIIa) (1); RNA biosynthesis > RNA polymerase III-dependent transcription > TFIIIb transcription factor complex (2); RNA biosynthesis > RNA polymerase III-dependent transcription > TFIIIc transcription factor complex (6); RNA biosynthesis > RNA polymerase III-dependent transcription > TFIIIe transcription factor complex (7); RNA biosynthesis > RNA polymerase III-dependent transcription > TFIIIf transcription factor heterodimer (3); RNA biosynthesis > RNA polymerase III-dependent transcription > regulatory protein (MAF1) (1)
